GMP biosynthesis in Puccinia coronata f. sp. avenae

Class: Purine metabolism. Proteins placed by automatic annotation (unreviewed entries).

Sub-pathway: GMP from XMP (L-Gln route)
Step 1 of 1: GMP synthase (glutamine-hydrolyzing) (EC 6.3.5.2). Genes: PCANC_04432 (A0A2N5S4N2)
  XMP + L-glutamine + ATP + H2O = GMP + L-glutamate + AMP + diphosphate + 2 H(+) [RHEA:11680]
